O-Antigen nucleotide sugar biosynthesis - Enterococcus faecalis D32
KEGG pathway efd00541
Organism: Enterococcus faecalis D32 (Prokaryotes > Bacteria > Bacilli > Enterococcus)
The steps and any description are KEGG's general ones. This genome's genes are matched to them by orthology.
Class: Metabolism > Glycan biosynthesis and metabolism

dTDP-L-Rha biosynthesis, Glc-1P => dTDP-L-Rha (module M00793, complete in this genome):
1) D-Glucose 1-phosphate => dTDP-glucose. dTTP + D-Glucose 1-phosphate <=> Diphosphate + dTDP-glucose (R02328, EC 2.7.7.24). Catalysed by glucose-1-phosphate thymidylyltransferase: EFD32_1782.
2) dTDP-glucose => dTDP-4-oxo-6-deoxy-D-glucose. dTDP-glucose <=> dTDP-4-oxo-6-deoxy-D-glucose + H2O (R06513, EC 4.2.1.46). Catalysed by dTDP-glucose 4,6-dehydratase: EFD32_1780.
3) dTDP-4-oxo-6-deoxy-D-glucose <=> dTDP-4-dehydro-beta-L-rhamnose (R06514, EC 5.1.3.13). Catalysed by dTDP-4-dehydrorhamnose 3,5-epimerase: EFD32_1781.
4) dTDP-4-dehydro-beta-L-rhamnose => dTDP-L-rhamnose. dTDP-L-rhamnose + NADP+ <=> dTDP-4-dehydro-beta-L-rhamnose + NADPH + H+ (R02777, EC 1.1.1.133). Catalysed by dTDP-4-dehydrorhamnose reductase: epaH (EFD32_1779).

UDP-L-FucNAc biosynthesis, UDP-GlcNAc => UDP-L-FucNAc (module M00923, complete in this genome):
1) UDP-N-acetyl-alpha-D-glucosamine => UDP-2-acetamido-2,6-dideoxy-beta-L-arabino-hexos-4-ulose. UDP-N-acetyl-alpha-D-glucosamine <=> UDP-2-acetamido-2,6-dideoxy-beta-L-arabino-hexos-4-ulose + H2O (R09697, EC 4.2.1.115). Catalysed by UDP-N-acetylglucosamine 4,6-dehydratase: EFD32_1895.
2) UDP-2-acetamido-2,6-dideoxy-beta-L-arabino-hexos-4-ulose <=> UDP-2-acetamido-2,6-dideoxy-beta-L-lyxo-4-hexulose (R12553, EC 1.1.1.367). Catalysed by UDP-2-acetamido-2,6-beta-L-arabino-hexul-4-ose reductase: EFD32_1894.
3) UDP-2-acetamido-2,6-dideoxy-beta-L-lyxo-4-hexulose => UDP-2-acetamido-2,6-dideoxy-beta-L-talose. UDP-2-acetamido-2,6-dideoxy-beta-L-lyxo-4-hexulose + NADPH + H+ <=> UDP-2-acetamido-2,6-dideoxy-beta-L-talose + NADP+ (R12552, EC 1.1.1.367). Catalysed by UDP-2-acetamido-2,6-beta-L-arabino-hexul-4-ose reductase: EFD32_1894.
4) UDP-2-acetamido-2,6-dideoxy-beta-L-talose <=> UDP-N-acetyl-beta-L-fucosamine (R10676, EC 5.1.3.28). Catalysed by UDP-N-acetyl-L-fucosamine synthase: EFD32_1893.

Further reactions:
  UDP-N-acetyl-alpha-D-glucosamine => UDP-2-acetamido-4-dehydro-2,6-dideoxyglucose. UDP-N-acetyl-alpha-D-glucosamine <=> UDP-2-acetamido-4-dehydro-2,6-dideoxyglucose + H2O (R10266, EC 4.2.1.135). Catalysed by UDP-N-acetylglucosamine 4,6-dehydratase: EFD32_1900.
  UDP-glucose => UDP-glucuronate. UDP-glucose + H2O + 2 NAD+ <=> UDP-glucuronate + 2 NADH + 2 H+ (R00286, EC 1.1.1.22). Catalysed by UDPglucose 6-dehydrogenase: EFD32_1891.
  UDP-N-acetyl-alpha-D-glucosamine <=> UDP-N-acetyl-D-mannosamine (R00420, EC 5.1.3.14). Catalysed by UDP-N-acetylglucosamine 2-epimerase (non-hydrolysing): EFD32_2520.
  D-Glucose 1-phosphate <=> UDP-glucose. UTP + D-Glucose 1-phosphate <=> Diphosphate + UDP-glucose (R00289, EC 2.7.7.9). Catalysed by UTP--glucose-1-phosphate uridylyltransferase: EFD32_1479.
  N-Acetyl-alpha-D-glucosamine 1-phosphate => UDP-N-acetyl-alpha-D-glucosamine. UTP + N-Acetyl-alpha-D-glucosamine 1-phosphate <=> Diphosphate + UDP-N-acetyl-alpha-D-glucosamine (R00416, EC 2.7.7.23). Catalysed by bifunctional UDP-N-acetylglucosamine pyrophosphorylase / glucosamine-1-phosphate N-acetyltransferase: EFD32_0056.

Other genes on the map:
  EFD32_2396: UDP-glucose 4-epimerase [K01784; EC 5.1.3.2]
  EFD32_0881: UDP-glucose 4-epimerase [K01784; EC 5.1.3.2]
  EFD32_1756: NAD dependent epimerase/dehydratase family protein [K01784; EC 5.1.3.2]
  EFD32_0460: NAD dependent epimerase/dehydratase family protein [K01784; EC 5.1.3.2]
  EFD32_2158: mannose-6-phosphate isomerase, class I [K01809; EC 5.3.1.8]
  EFD32_0496: putative phosphomannomutase [K01840; EC 5.4.2.8]

Modules complete in this genome:
  dTDP-L-Rha biosynthesis, Glc-1P => dTDP-L-Rha (M00793)
  UDP-L-FucNAc biosynthesis, UDP-GlcNAc => UDP-L-FucNAc (M00923)
